Gluconeogenesis in Breoghania corrubedonensis

Class: Carbohydrate biosynthesis. Proteins placed by automatic annotation (unreviewed entries).

Member: glucose-6-phosphate isomerase (EC 5.3.1.9). Genes: pgi (C8N35_10937, A0A2T5V4Q0)
  alpha-D-glucose 6-phosphate = beta-D-fructose 6-phosphate [RHEA:11816]
Member: triose-phosphate isomerase (EC 5.3.1.1). Genes: tpiA (C8N35_103343, A0A2T5VBN7)
  D-glyceraldehyde 3-phosphate = dihydroxyacetone phosphate [RHEA:18585]
Member: phosphoenolpyruvate carboxykinase (ATP) (EC 4.1.1.49). Genes: pckA (C8N35_101813, A0A2T5VG96)
  oxaloacetate + ATP = phosphoenolpyruvate + ADP + CO2 [RHEA:18617]
Member: pyruvate carboxylase (EC 6.4.1.1). Genes: C8N35_10860 (A0A2T5V5J5)
  hydrogencarbonate + pyruvate + ATP = oxaloacetate + ADP + phosphate + H(+) [RHEA:20844]
